Pathway: Tyrosine metabolism - Clostridium beijerinckii NCIMB 8052
KEGG pathway cbe00350
Organism: Clostridium beijerinckii NCIMB 8052 (Prokaryotes > Bacteria > Clostridia > Clostridium)
The steps and any description are KEGG's general ones. This genome's genes are matched to them by orthology.
Class: Metabolism > Amino acid metabolism

## Reactions
- L-Tyrosine <=> 3-(4-Hydroxyphenyl)pyruvate. L-Tyrosine + 2-Oxoglutarate <=> 3-(4-Hydroxyphenyl)pyruvate + L-Glutamate (R00734, EC 2.6.1.1, 2.6.1.9). Catalysed by aspartate aminotransferase: Cbei_4316; histidinol-phosphate aminotransferase: Cbei_1812, Cbei_1318; aspartate aminotransferase: Cbei_4794.
- Tyramine => 4-Hydroxyphenylacetaldehyde. Tyramine + H2O + Oxygen <=> 4-Hydroxyphenylacetaldehyde + Ammonia + Hydrogen peroxide (R02382, EC 1.4.3.4). Catalysed by monoamine oxidase: Cbei_2598, Cbei_4105.
- Dopamine => 3,4-Dihydroxyphenylacetaldehyde. Dopamine + H2O + Oxygen <=> 3,4-Dihydroxyphenylacetaldehyde + Ammonia + Hydrogen peroxide (R04300, EC 1.4.3.4). Catalysed by monoamine oxidase: Cbei_2598, Cbei_4105.
- 3-Methoxytyramine => 3-Methoxy-4-hydroxyphenylacetaldehyde. 3-Methoxytyramine + H2O + Oxygen <=> 3-Methoxy-4-hydroxyphenylacetaldehyde + Hydrogen peroxide + Ammonia (R04890, EC 1.4.3.4). Catalysed by monoamine oxidase: Cbei_2598, Cbei_4105.
- L-Noradrenaline => 3,4-Dihydroxymandelaldehyde. L-Noradrenaline + H2O + Oxygen <=> 3,4-Dihydroxymandelaldehyde + Ammonia + Hydrogen peroxide (R02532, EC 1.4.3.4). Catalysed by monoamine oxidase: Cbei_2598, Cbei_4105.
- L-Normetanephrine => 3-Methoxy-4-hydroxyphenylglycolaldehyde. L-Normetanephrine + H2O + Oxygen <=> 3-Methoxy-4-hydroxyphenylglycolaldehyde + Ammonia + Hydrogen peroxide (R04893, EC 1.4.3.4). Catalysed by monoamine oxidase: Cbei_2598, Cbei_4105.
- L-Adrenaline => 3,4-Dihydroxymandelaldehyde. L-Adrenaline + H2O + Oxygen <=> 3,4-Dihydroxymandelaldehyde + Methylamine + Hydrogen peroxide (R02919, EC 1.4.3.4). Catalysed by monoamine oxidase: Cbei_2598, Cbei_4105.
- L-Metanephrine => 3-Methoxy-4-hydroxyphenylglycolaldehyde. L-Metanephrine + H2O + Oxygen <=> 3-Methoxy-4-hydroxyphenylglycolaldehyde + Hydrogen peroxide + Methylamine (R04894, EC 1.4.3.4). Catalysed by monoamine oxidase: Cbei_2598, Cbei_4105.
- 3,4-Dihydroxyphenylethyleneglycol <=> 3,4-Dihydroxymandelaldehyde. 3,4-Dihydroxyphenylethyleneglycol + NAD+ <=> 3,4-Dihydroxymandelaldehyde + NADH + H+ (R04880, EC 1.1.1.1). Catalysed by acetaldehyde dehydrogenase / alcohol dehydrogenase: Cbei_0305.
